Pathway: Nitrotoluene degradation - Hymenobacter sp. PAMC 26628
KEGG pathway hyz00633
Organism: Hymenobacter sp. PAMC 26628 (Prokaryotes > Bacteria > Bacteroidota > Hymenobacter)
Projected from a reference pathway through KEGG orthologs, so not all of it need apply to this organism.
Class: Metabolism > Xenobiotics biodegradation and metabolism

## Reactions
* Trinitrotoluene => 4-Hydroxylamino-2,6-dinitrotoluene. Trinitrotoluene + 2 NADPH + 2 H+ <=> 4-Hydroxylamino-2,6-dinitrotoluene + 2 NADP+ + H2O (R08014, EC 1.-.-.-). Catalysed by N-ethylmaleimide reductase: AXW84_07195.
* Trinitrotoluene => 4-Hydroxylamino-2,6-dinitrotoluene. Trinitrotoluene + 2 NADH + 2 H+ <=> 4-Hydroxylamino-2,6-dinitrotoluene + 2 NAD+ + H2O (R08017, EC 1.-.-.-). Catalysed by N-ethylmaleimide reductase: AXW84_07195.
* Trinitrotoluene => 2-Hydroxylamino-4,6-dinitrotoluene. Trinitrotoluene + 2 NADH + 2 H+ <=> 2-Hydroxylamino-4,6-dinitrotoluene + 2 NAD+ + H2O (R08042, EC 1.-.-.-). Catalysed by N-ethylmaleimide reductase: AXW84_07195.
